glycolysis I (from glucose 6-phosphate)

Organism: Cannabis sativa Purple Kush
Source: Csativa_pkCyc enzyme list, placed on PMN pathways by enzyme name (computationally predicted pathway/genome database)

Reaction steps:
1. an [HPr protein]-Nπ-phospho-L-histidine [in] + D-glucopyranose [out] => D-glucopyranose 6-phosphate [in] + an [HPr]-L-histidine [in] (EC 2.7.1.199; TRANS-RXN-157; location: inner membrane (sensu Gram-negative Bacteria))
   no enzyme is linked to this step in the database
2. α-D-glucose 6-phosphate <=> β-D-fructofuranose 6-phosphate (EC 5.3.1.9; PGLUCISOM-RXN)
   enzyme: glucose-6-phosphate isomerase, encoded by PK01356.1, PK12910.1, PK06821.1
3. ATP + β-D-fructofuranose 6-phosphate => H+ + ADP + β-D-fructofuranose 1,6-bisphosphate (EC 2.7.1.11; 6PFRUCTPHOS-RXN)
   enzyme: 6-phosphofructokinase, encoded by PK10921.1, PK24926.1, PK14911.1, PK09470.1, PK24061.1, PK18152.1, PK04036.1, PK25873.1, PK14101.1, PK09390.1, PK20298.1
4. β-D-fructofuranose 1,6-bisphosphate <=> glycerone phosphate + D-glyceraldehyde 3-phosphate (EC 4.1.2.13; F16ALDOLASE-RXN)
   enzyme: fructose-bisphosphate aldolase, encoded by PK01589.1, PK03734.1, PK29479.1, PK28645.1, PK15489.1
5. glycerone phosphate <=> D-glyceraldehyde 3-phosphate (EC 5.3.1.1; TRIOSEPISOMERIZATION-RXN)
   enzyme: triose-phosphate isomerase, encoded by PK01677.1, PK09041.1
6. D-glyceraldehyde 3-phosphate + phosphate + NAD+ <=> H+ + 3-phospho-D-glyceroyl phosphate + NADH (EC 1.2.1.12; GAPOXNPHOSPHN-RXN)
   enzyme: glyceraldehyde-3-phosphate dehydrogenase, encoded by PK04540.1, PK17283.1, PK15529.1, PK14614.1, PK00081.1, PK07061.1, PK12483.1, PK29480.1, PK00344.1, PK10796.1, PK21727.1, PK07287.1
   follows step 4
7. 3-phospho-D-glyceroyl phosphate + ADP <=> 3-phospho-D-glycerate + ATP (EC 2.7.2.3; PHOSGLYPHOS-RXN)
   enzyme: phosphoglycerate kinase, encoded by PK06000.1, PK10276.1, PK13776.1, PK27576.1, PK15070.1
8. 3-phospho-D-glycerate <=> 2-phospho-D-glycerate (EC 5.4.2.11; RXN-15513)
   enzyme: phosphoglycerate mutase, encoded by PK07535.1, PK01532.1
9. 2-phospho-D-glycerate <=> phosphoenolpyruvate + H2O (EC 4.2.1.11; 2PGADEHYDRAT-RXN)
   enzyme: enolase, encoded by PK14380.1, PK10264.1, PK13406.1, PK19875.1, PK04467.1, PK02148.1, PK25838.1
10. H+ + phosphoenolpyruvate + ADP => pyruvate + ATP (EC 2.7.1.40; PEPDEPHOS-RXN)
   enzyme: pyruvate kinase, encoded by PK19020.1, PK23385.1, PK10959.1, PK21053.1, PK08132.1, PK10048.1, PK17592.1, PK18384.1, PK25000.1, PK15325.1, PK09955.1, PK08094.1

Alternative and reverse reactions (not steps of the forward route):
- reverse (gluconeogenic) reaction: β-D-fructofuranose 1,6-bisphosphate + H2O => β-D-fructofuranose 6-phosphate + phosphate (EC 3.1.3.11; F16BDEPHOS-RXN; location: periplasm (sensu Gram-negative Bacteria), cytosol)
   enzyme: fructose-1,6-bisphosphatase, encoded by PK09371.1, PK17482.1, PK24784.1, PK13859.1, PK14922.1
- reverse (gluconeogenic) reaction: H2O + pyruvate + ATP <=> 2 H+ + phosphate + phosphoenolpyruvate + AMP (EC 2.7.9.2; PEPSYNTH-RXN)
   no enzyme is linked to this step in the database
- alternative to step 8: 3-phospho-D-glycerate <=> 2-phospho-D-glycerate (EC 5.4.2.12; 3PGAREARR-RXN)
   enzyme: 2,3-bisphosphoglycerate-independent phosphoglycerate mutase, encoded by PK04506.1, PK13023.1

Genes (66): PK09371.1, PK17482.1, PK24784.1, PK13859.1, PK14922.1, PK01356.1, PK12910.1, PK06821.1, PK10921.1, PK24926.1, PK14911.1, PK09470.1, PK24061.1, PK18152.1, PK04036.1, PK25873.1, PK14101.1, PK09390.1, PK20298.1, PK01589.1, PK03734.1, PK29479.1, PK28645.1, PK15489.1, PK01677.1, PK09041.1, PK04540.1, PK17283.1, PK15529.1, PK14614.1, PK00081.1, PK07061.1, PK12483.1, PK29480.1, PK00344.1, PK10796.1, PK21727.1, PK07287.1, PK06000.1, PK10276.1, PK13776.1, PK27576.1, PK15070.1, PK07535.1, PK01532.1, PK04506.1, PK13023.1, PK14380.1, PK10264.1, PK13406.1, PK19875.1, PK04467.1, PK02148.1, PK25838.1, PK19020.1, PK23385.1, PK10959.1, PK21053.1, PK08132.1, PK10048.1, PK17592.1, PK18384.1, PK25000.1, PK15325.1, PK09955.1, PK08094.1

Identifier: GLYCOLYSIS
Synonyms: Embden-Meyerhof pathway; Embden-Meyerhof-Parnas pathway; EMP pathway; glycolysis (plastidic)
Pathway class: Glycolysis
Linked pathways: pyruvate -> pyruvate decarboxylation to acetyl CoA -> Amino Acid Biosynthesis; 3-phospho-D-glycerate -> L-serine biosynthesis I; β-D-fructofuranose 6-phosphate -> D-allose degradation -> D-mannose degradation -> D-sorbitol degradation II
Evidence in the reference record: experimental

Summary (from the reference record of this pathway):
General Information: The glycolysis pathway represented here is also known as the 'Embden-Meyerhof-Parnas pathway'. First identified in yeast cells and mammalian tissue, it is now also seen as the 'central' metabolic pathway in plants, and can be found, if at least in part, in all organisms. Glycolysis has evolved as a catabolic anaerobic pathway that fulfills two essential functions: i) it oxidizes hexoses to generate ATP, reductants and pyruvate, and ii) it is an amphibolic pathway (pathway that involves both catabolism and anabolism) because it can reversibly produce hexoses from various low-molecular weight molecules. The ultimate purpose of the pathway is to convert carbon in its reduced form in storage carbohydrates (e.g. glycogen, starch and simpler carbohydrates such as sucrose, D-glucose and D-galactose). In plants, glycolysis is the predominant pathway fueling respiration (see TCA cycle II (plants and fungi)) because, unlike animal mitochondria, plant mitochondria rarely respire fatty acids. In plants, this pathway occurs in two different subcellular locations: the cytosol and plastids, which are the sites of sucrose degradation III (sucrose invertase) and starch degradation I, respectively. Whereas the plastidic glycolysis pathway (this pathway) is identical to the conventional microbial glycolysis, the cytosolic pathway (see glycolysis IV (plant cytosol)) is slightly modified. These pathways can interact with one another though the action of highly selective transporters present in the inner plastid envelope. In chloroplasts in the dark, as well as in plastids of non-photosynthetic tissues, the primary function of glycolysis I (from glucose 6-phosphate) is the degradation of starch to generate carbon skeletons, reductants and ATP for anabolic pathways such as that of fatty acid biosynthesis initiation I via pyruvate decarboxylation to acetyl CoA. In the cytosol, the same products are generated from the degradation of sucrose via glycolysis IV (plant cytosol). In developing oil seeds, phosphoenoylpyruvate derived from glycolysis IV (plant cytosol) is transported from the cytosol to plastids, where it is further converted to pyruvate then acetyl-CoA to fuel fatty acid and oil biosynthesis[PMID 17892448, 17557808]. The pathway starts with β-D-glucose 6-phosphate, which is made available from a variety of sources (in the plant plastids, it results from starch degradation I). The first committed step of glycolysis is the reversible conversion of β-D-glucose 6-phosphate into β-D-fructofuranose 6-phosphate by an hexose phosphate isomerase, which changes the pyranose configuration of glucose into the furanose configuration of fructose. The second step is catalyzed by a phosphofructokinase in the presence of ATP; this step is irreversible (in the cytosol of plants, see sucrose degradation III (sucrose invertase), an alternative enzyme uses diphosphate instead of ATP). The third step is catalyzed by an aldolase which cleaves fructose 1,6-bisphosphate into interconvertable (they are keto-enol tautomers) two three-carbon fragments: D-glyceraldehyde 3-phosphate and dihydroxyacetone phosphate. The interconversion of these tautomers is facilitated by a triose phosphate isomerase. The following reaction, which adds one phosphate residue to D-glyceraldehyde 3-phosphate to form 1,3-bisphospho-D-glycerate, is freely reversible and requires NAD+ and phosphate. The next step releases one molecule of ATP during the conversion of 1,3-bisphospho-D-glycerate into 3-phospho-D-glycerate by a Mg2+-dependent glyceraldehyde-3-phosphate kinase. The next step requires little energy change and leads to the reversible transfer of a phosphate group from the 3- to the 2-hydroxyl group of glycerate, leading to the formation of 2-phospho-D-glycerate. The removal of a molecule of water by an enolase in the presence of Mg2+ converts 2-phospho-D-glycerate into phosphoenolpyruvate (PEP). The final step of glycolysis involves the ketolization of PEP to pyruvate by a pyruvate kinase, leading to the release of a molecule of ATP. Note on the sucrose-starch relationship: Sucrose and starch biosyntheses are compartmentalized. Sucrose is synthesized in the cytosol, whereas starch is produced in the plastids. The two metabolic route intersect however at the level of 3-phospho-D-glycerate, which can be translocated across the chloroplast membrane via a 3PGA/Pi translocator.
